One subsystem of Hypericibacter-adhaerens (paromita98/RECONSTRUCTION-OF-GENOME-SCALE-METABOLIC-MODEL), a genome-scale metabolic model of Hypericibacter adhaerens: 9 reactions.

- H2O + L-Arabinono-1,5-lactone → H+ + L-Arabinonate in the cytosol. L-Arabinono-1,5-lactone lactonohydrolase (EC 3.1.1.17), no gene assigned.
- H2O + L-Gulonolactone ⇌ H+ + Gulonate in the cytosol. L-Gulono-1,4-lactone lactonohydrolase (EC 3.1.1.17), no gene assigned.
- H2O + 2-Oxepanone → H+ + 6-Hydroxyhexanoate in the cytosol. epsilon-Caprolactone lactonohydrolase (EC 3.1.1.17), no gene assigned.
- H2O + Dehydroascorbate → 2,3-Dioxo-L-gulonate in the cytosol. L-Dehydroascorbate lactonohydrolase (EC 3.1.1.17), no gene assigned.
- D-Glucose + Q → Gluconolactone + QH2 in the cytosol. D-glucose:ubiquinone oxidoreductase (EC 1.1.5.2), no gene assigned.
- H2O + Gluconolactone → H+ + GLCN in the cytosol. D-Glucono-1,5-lactone lactonohydrolase (EC 3.1.1.17), no gene assigned.
- H+ + FAD + GLCN → FADH2 + 2-Dehydro-D-gluconate in the cytosol. D-Gluconate:(acceptor) 2-oxidoreductase (EC 1.1.99.3), no gene assigned.
- beta-D-Glucose + Q → Gluconolactone + QH2 in the cytosol. D-glucose:ubiquinone oxidoreductase (EC 1.1.5.2), no gene assigned.
- Q + ALPHA-D-GLUCOSE → Gluconolactone + QH2 in the cytosol. D-glucose:ubiquinone oxidoreductase (EC 1.1.5.2), no gene assigned.

Subsystem: glucose degradation (oxidative)